inosine-5'-phosphate biosynthesis III in Roseitalea porphyridii
Subsystem of Roseitalea-porphyridii (paromita98/RECONSTRUCTION-OF-GENOME-SCALE-METABOLIC-MODEL), a genome-scale metabolic model of Roseitalea porphyridii. It holds 8 reactions and 4 genes.

1. N6-(1,2-dicarboxyethyl)AMP AMP-lyase (fumarate-forming) (rxn00800_c0), EC 4.3.2.2
   Adenylosuccinate <-> AMP + Fumarate  (cytosol)
   Genes: NZ_CP036532_1_2113436_2114725

2. 1-(5'-Phosphoribosyl)-5-amino-4-(N-succinocarboxamide)-imidazole AMP-lyase (rxn03136_c0), EC 4.3.2.2
   SAICAR <-> H+ + Fumarate + AICAR  (cytosol)
   Genes: NZ_CP036532_1_2113436_2114725

3. IMP 1,2-hydrolase (decyclizing) (rxn00832_c0), EC 3.5.4.10
   H2O + IMP <-> FAICAR  (cytosol)
   Genes: NZ_CP036532_1_3508001_3509581

4. 5-amino-1-(5-phospho-D-ribosyl)imidazole:carbon-dioxide ligase (ADP-forming) (rxn05114_c0), EC 6.3.4.18
   ATP + H2CO3 + AIR -> Phosphate + H+ + ADP + 5-phosphoribosyl-5-carboxyaminoimidazole  (cytosol)
   Genes: NZ_CP036532_1_2990317_2991318

5. 5-carboxyamino-1-(5-phospho-D-ribosyl)imidazole carboxymutase (rxn05115_c0), EC 5.4.99.18
   5-phosphoribosyl-5-carboxyaminoimidazole <-> 5'-Phosphoribosyl-4-carboxy-5-aminoimidazole  (cytosol)

6. 1-(5-Phosphoribosyl)-5-amino-4-carboxyimidazole:L-aspartate ligase (ADP-forming) (rxn03147_c0), EC 6.3.2.6
   ATP + L-Aspartate + 5'-Phosphoribosyl-4-carboxy-5-aminoimidazole -> Phosphate + H+ + ADP + SAICAR  (cytosol)
   Genes: NZ_CP036532_1_2117796_2118554

7. NCAIR synthetase and NCAIR mutase (rxn05229_c0), EC 6.3.4.18
   ATP + H2CO3 + AIR -> Phosphate + H+ + ADP + 5'-Phosphoribosyl-4-carboxy-5-aminoimidazole  (cytosol)
   Genes: NZ_CP036532_1_2990317_2991318

8. phosphoribosylaminoimidazole carboxylase (ATP-dependent) (rxn10053_c0), EC 6.3.4.18
   H2O + CO2 + ATP + AIR -> Phosphate + 2 H+ + ADP + 5'-Phosphoribosyl-4-carboxy-5-aminoimidazole  (cytosol)
   Genes: NZ_CP036532_1_2990317_2991318

Genes: NZ_CP036532_1_2113436_2114725, NZ_CP036532_1_3508001_3509581, NZ_CP036532_1_2117796_2118554, NZ_CP036532_1_2990317_2991318